A KEGG organism pathway
Organism: Brevibacterium spongiae (Prokaryotes > Bacteria > Actinomycetota > Brevibacterium)
The steps and any description are KEGG's general ones. This genome's genes are matched to them by orthology.

## Reaction sequence 1 (genes listed for only part of it)
(1) Chorismate <=> Isochorismate (R01717, EC 5.4.4.2). Catalysed by menaquinone-specific isochorismate synthase: L1F31_05655.
(2) Isochorismate => 2-Succinyl-5-enolpyruvyl-6-hydroxy-3-cyclohexene-1-carboxylate. Isochorismate + 2-Oxoglutarate <=> 2-Succinyl-5-enolpyruvyl-6-hydroxy-3-cyclohexene-1-carboxylate + CO2 (R08165, EC 2.2.1.9). Catalysed by 2-succinyl-5-enolpyruvyl-6-hydroxy-3-cyclohexene-1-carboxylate synthase: menD (L1F31_05650).
(3) 2-Succinyl-5-enolpyruvyl-6-hydroxy-3-cyclohexene-1-carboxylate => (1R,6R)-6-Hydroxy-2-succinylcyclohexa-2,4-diene-1-carboxylate. Reaction R08166. No gene is listed for this step.
(4) (1R,6R)-6-Hydroxy-2-succinylcyclohexa-2,4-diene-1-carboxylate => 2-Succinylbenzoate. 2-Succinylbenzoate + H2O <=> (1R,6R)-6-Hydroxy-2-succinylcyclohexa-2,4-diene-1-carboxylate (R04031, EC 4.2.1.113). Catalysed by o-succinylbenzoate synthase: L1F31_05635, menC (L1F31_17355).
(5) 2-Succinylbenzoate => 2-Succinylbenzoyl-CoA. ATP + 2-Succinylbenzoate + CoA <=> AMP + Diphosphate + 2-Succinylbenzoyl-CoA (R04030, EC 6.2.1.26). Catalysed by o-succinylbenzoate---CoA ligase: L1F31_05625.
(6) 2-Succinylbenzoyl-CoA <=> 1,4-Dihydroxy-2-naphthoyl-CoA. 2-Succinylbenzoyl-CoA <=> 1,4-Dihydroxy-2-naphthoyl-CoA + H2O (R07263, EC 4.1.3.36). Catalysed by naphthoate synthase: L1F31_05630.
(7) 1,4-Dihydroxy-2-naphthoyl-CoA => 1,4-Dihydroxy-2-naphthoate. Reaction R07262. No gene is listed for this step.
(8) 1,4-Dihydroxy-2-naphthoate + all-trans-Polyprenyl diphosphate => Demethylmenaquinol. all-trans-Polyprenyl diphosphate + 1,4-Dihydroxy-2-naphthoate <=> Demethylmenaquinol + Diphosphate + CO2 (R10757, EC 2.5.1.74). Catalysed by 1,4-dihydroxy-2-naphthoate polyprenyltransferase: L1F31_05620.
(9) Demethylmenaquinol => Menaquinol. Demethylmenaquinol + S-Adenosyl-L-methionine <=> Menaquinol + S-Adenosyl-L-homocysteine (R09736, EC 2.1.1.163). Catalysed by demethylmenaquinone methyltransferase / 2-methoxy-6-polyprenyl-1,4-benzoquinol methylase: L1F31_05660.

## Further reactions
* 2-Methoxy-6-all-trans-polyprenyl-1,4-benzoquinol => 5-Methoxy-2-methyl-3-(all-trans-polyprenyl)benzene-1,4-diol. S-Adenosyl-L-methionine + 2-Methoxy-6-all-trans-polyprenyl-1,4-benzoquinol <=> S-Adenosyl-L-homocysteine + 5-Methoxy-2-methyl-3-(all-trans-polyprenyl)benzene-1,4-diol (R09737, EC 2.1.1.201). Catalysed by demethylmenaquinone methyltransferase / 2-methoxy-6-polyprenyl-1,4-benzoquinol methylase: L1F31_05660.
* Phylloquinone => Phylloquinol. Phylloquinone + NADH + H+ <=> Phylloquinol + NAD+ (R03816, EC 1.6.5.2). Catalysed by NAD(P)H dehydrogenase (quinone): L1F31_00970; NAD(P)H dehydrogenase (quinone): L1F31_02665.
* Menaquinone => Menaquinol. Menaquinone + H+ + NADH <=> Menaquinol + NAD+ (R02964, EC 1.6.5.2). Catalysed by NAD(P)H dehydrogenase (quinone): L1F31_00970; NAD(P)H dehydrogenase (quinone): L1F31_02665.
* 2-Polyprenyl-6-methoxy-1,4-benzoquinone + S-Adenosyl-L-methionine <=> 2-Polyprenyl-3-methyl-6-methoxy-1,4-benzoquinone + S-Adenosyl-L-homocysteine (R08774). Catalysed by demethylmenaquinone methyltransferase / 2-methoxy-6-polyprenyl-1,4-benzoquinol methylase: L1F31_05660.

## Compounds on the reference map, across all species
L-Tyrosine; 4-Hydroxybenzoate; p-Coumaroyl-CoA; Chorismate; Geranyl diphosphate; Geranylgeranyl diphosphate; Ubiquinol; trans-Cinnamate; Homogentisate; 4-Coumarate; Menaquinone; Isochorismate; 3-(4-Hydroxyphenyl)pyruvate; Phylloquinone; alpha-Tocopherol; gamma-Tocopherol; 2-Succinylbenzoate; 4-Hydroxybenzoyl-CoA; 2-Succinylbenzoyl-CoA; Phylloquinol; 1,4-Dihydroxy-2-naphthoate; (R)-3-(4-Hydroxyphenyl)lactate; 4-(beta-D-Glucosyloxy)benzoate; all-trans-Nonaprenyl diphosphate; Phytyl diphosphate; 2-Polyprenylphenol; (1R,6R)-6-Hydroxy-2-succinylcyclohexa-2,4-diene-1-carboxylate; Menaquinol; all-trans-Polyprenyl diphosphate; 4-Hydroxy-3-polyprenylbenzoate; Vitamin K1 epoxide; Spirodilactone; Geranylhydroquinone; 2-Phytyl-1,4-naphthoquinone; delta-Tocopherol; beta-Tocopherol; alpha-Tocotrienol; beta-Tocotrienol; gamma-Tocotrienol; delta-Tocotrienol; 1,4-Dihydroxy-2-naphthoyl-CoA; 2-Methyl-6-phytylquinol; 2,3-Dimethyl-5-phytylquinol; 2-Succinyl-5-enolpyruvyl-6-hydroxy-3-cyclohexene-1-carboxylate; Plastoquinol-9; Futalosine; Dehypoxanthine futalosine; Cyclic dehypoxanthine futalosine; 1,4-Dihydroxy-6-naphthoate; Shikonin; 2-Polyprenyl-6-hydroxyphenol; 2-Polyprenyl-6-methoxyphenol; 3,4-Dihydroxy-5-polyprenylbenzoate; 3-Methoxy-4-hydroxy-5-polyprenylbenzoate; 2-Methyl-6-solanyl-1,4-benzoquinol; Geranyl-hydroxybenzoate; 3''-Hydroxy-geranylhydroquinone; Deoxyshikonin; Dihydroechinofuran; Dihydroshikonofuran; Demethylmenaquinol; 2-Methoxy-6-all-trans-polyprenyl-1,4-benzoquinol; 5-Methoxy-2-methyl-3-(all-trans-polyprenyl)benzene-1,4-diol; 2,3-Epoxymenaquinone; 6-Geranylgeranyl-2-methylbenzene-1,4-diol; 6-Geranylgeranyl-2,3-dimethylbenzene-1,4-diol; 3-[(1-Carboxyvinyl)oxy]benzoate; 6-Amino-6-deoxyfutalosine; Demethylphylloquinol; 3-Demethylubiquinol; 2-Carboxy-1,4-naphthoquinone

The pathway described above: Ubiquinone and other terpenoid-quinone biosynthesis - Brevibacterium spongiae
KEGG pathway bspo00130
Class: Metabolism > Metabolism of cofactors and vitamins

Ubiquinone (UQ), also called coenzyme Q, and plastoquinone (PQ) are electron carriers in oxidative phosphorylation and photosynthesis, respectively. The quinoid nucleus of ubiquinone is derived from the shikimate pathway; 4-hydroxybenzoate is directly formed from chorismate in bacteria, while it can be formed from either chorismate or tyrosine in yeast. The following biosynthesis of terpenoid moiety involves reactions of prenylation, decarboxylation, and three hydroxylations alternating with three methylations. The order of these reactions are somewhat different between bacteria and yeast. Phylloquinone (vitamin K1), menaquinone (vitamin K2), and tocopherol (vitamin E) are fat-soluble vitamins. Phylloquinone is a compound present in all photosynthetic plants serving as a cofactor for photosystem I-mediated electron transport. Menaquinone is an obligatory component of the electron-transfer pathway in bacteria.

## Related pathways
* Oxidative phosphorylation; Phenylalanine, tyrosine and tryptophan biosynthesis; Terpenoid backbone biosynthesis
